Organism: Filobacillus milosensis. Proteins placed by automatic annotation (unreviewed entries).

Sub-pathway: D-glyceraldehyde 3-phosphate and acetaldehyde from 2-deoxy-alpha-D-ribose 1-phosphate
Step 2 of 2: deoxyribose-phosphate aldolase (EC 4.1.2.4). Genes: deoC (E3U55_00210, A0A4Y8ISH3)
  2-deoxy-D-ribose 5-phosphate = D-glyceraldehyde 3-phosphate + acetaldehyde [RHEA:12821]

Pathway: 2-deoxy-D-ribose 1-phosphate degradation (carbohydrate degradation) in Filobacillus milosensis.
